A KEGG organism pathway
Organism: Candidatus Desulfofervidus auxilii (Prokaryotes > Bacteria > Thermodesulfobacteriota > Desulfofervidus)
Derived from the reference map by orthology, which does not show that the pathway is active here.
Only part of this genome's gene assignments is listed here.

[Reactions]
Selenate => Adenylyl selenate. ATP + Selenate <=> Diphosphate + Adenylyl selenate (R04929, EC 2.7.7.4). Catalysed by sulfate adenylyltransferase: sat (HS1_002311).
L-Selenomethionine => Selenomethionyl-tRNA(Met). ATP + L-Selenomethionine + tRNA(Met) <=> AMP + Diphosphate + Selenomethionyl-tRNA(Met) (R04773, EC 6.1.1.10). Catalysed by methionyl-tRNA synthetase: HS1_002231.

Name of this pathway: Selenocompound metabolism - Candidatus Desulfofervidus auxilii
KEGG pathway daw00450
Class: Metabolism > Metabolism of other amino acids
